Pyrimidine biosynthesis in Chryseobacterium indologenes AA5

Genome GCF_002025665.1 (Bacteroidota); 9 of 10 orthologous groups present.

- PyrB, Asparta (COG0540; Hte carbamoyltransferase, catalytic subunit): BUE84_RS08310 (WP_079241225.1, 296 aa)
- AllB, Dihydroorotase (COG0044; EC 3.5.2.3): BUE84_RS02235 (WP_079240320.1, 445 aa)
  (S)-dihydroorotate + H2O = N-carbamoyl-L-aspartate + H(+)
- PyrD, Dihydroorotate dehydrogenase (COG0167; EC 1.3.5.2): BUE84_RS00460 (WP_079240066.1, 345 aa)
  (S)-dihydroorotate + a quinone = orotate + a quinol
- PyrE, Orotate phosphoribosyltransferase (COG0461; EC 2.4.2.10): BUE84_RS19425 (WP_079243122.1, 459 aa)
  orotidine 5'-phosphate + diphosphate = orotate + 5-phospho-alpha-D-ribose 1-diphosphate
- PyrF, Orotidine-5'-phosphate decarboxylase (COG0284; EC 4.1.1.23): BUE84_RS19425 (WP_079243122.1, 459 aa)
  orotidine 5'-phosphate + H(+) = UMP + CO2
- Adk, Adenylate kinase (COG0563; EC 2.7.4.3): BUE84_RS05140 (WP_079240761.1, 192 aa), BUE84_RS05160 (WP_079243858.1, 181 aa)
  AMP + ATP = 2 ADP
- PyrH, Uridylate kinase (COG0528; EC 2.7.4.22): BUE84_RS10215 (WP_079241537.1, 235 aa)
  UMP + ATP = UDP + ADP
- Ndk, Nucleoside diphosphate kinase (COG0105; EC 2.7.4.6): BUE84_RS09220 (WP_034687444.1, 138 aa)
  (1) a ribonucleoside 5'-diphosphate + ATP = a ribonucleoside 5'-triphosphate + ADP. (2) a 2'-deoxyribonucleoside 5'-diphosphate + ATP = a 2'-deoxyribonucleoside 5'-triphosphate + ADP
- PyrG, CTP synthase (UTP-ammonia lyase) (COG0504; EC 6.3.4.2): BUE84_RS19785 (WP_079243182.1, 535 aa)
  UTP + L-glutamine + ATP + H2O = CTP + L-glutamate + ADP + phosphate + 2 H(+)
Not found in this genome: PyrC (COG0418)
